1,6-anhydro-N-acetylmuramate degradation in Chiayiivirga flava

Class: Amino-sugar metabolism. Proteins placed by automatic annotation (unreviewed entries).

Member: anhydro-N-acetylmuramic acid kinase (EC 2.7.1.170). Genes: anmK (HNQ52_000973, A0A7W8FZQ3)
  1,6-anhydro-N-acetyl-beta-muramate + ATP + H2O = N-acetyl-D-muramate 6-phosphate + ADP + H(+) [RHEA:24952]
